Trehalose biosynthesis in Novacetimonas cocois

Class: Glycan biosynthesis. Proteins placed by automatic annotation (unreviewed entries).

Member: trehalose-phosphatase (EC 3.1.3.12). Genes: otsB (NJLHNGOC_06050, A0A365YXJ3)
  alpha,alpha-trehalose 6-phosphate + H2O = alpha,alpha-trehalose + phosphate [RHEA:23420]
Other members. Genes: treZ (NJLHNGOC_03235, A0A365YZD7)
